Sec pathway in Vescimonas fastidiosa MM35

Genome GCF_018326305.1 (Clostridia); 6 of 9 orthologous groups present.

- SecA, Preprotein translocase subunit SecA (COG0653): KI236_RS10540 (WP_212821684.1, 912 aa)
- SecE, Preprotein translocase subunit SecE (COG0690): KI236_RS00780 (WP_212818490.1, 69 aa)
- SecY, Preprotein translocase subunit SecY (COG0201): KI236_RS09585 (WP_212821481.1, 427 aa)
- Srp, Signal recognition particle GTPase Srp/Ffh (COG0541): KI236_RS04315 (WP_212819620.1, 461 aa)
- FtsY, Signal recognition particle GTPase FtsY (COG0552): KI236_RS00220 (WP_212818277.1, 289 aa)
- YidC, Membrane protein insertase Oxa1/YidC/SpoIIIJ (COG0706): KI236_RS08655 (WP_212821198.1, 368 aa)
Not found in this genome: SecB (COG1952), SecG (COG1314), Oxa1 (COG1422)
